L-phenylalanine biosynthesis in Leptolyngbya iicbica LK

Class: Amino-acid biosynthesis. Proteins placed by automatic annotation (unreviewed entries).

Sub-pathway: phenylpyruvate from prephenate
Step 1 of 1: prephenate dehydratase (EC 4.2.1.51). Genes: pheA (DYY88_17510, A0A4Q7E5B4)
  prephenate + H(+) = 3-phenylpyruvate + CO2 + H2O [RHEA:21648]
